MapMan bin: Redox homeostasis > ascorbate-based redox regulation > monodehydroascorbate reductase (MDAR)
Species: Medicago truncatula
Database: MapMan bin assignment (PLAZA 5.0)
Identifier: 10.5.2
Parent bin: Redox homeostasis > ascorbate-based redox regulation

Genes assigned to this bin (3):
- Medtr1g060620
- Medtr7g034715
- Medtr8g098910
